A KEGG organism pathway
Organism: Defluviitoga tunisiensis (Prokaryotes > Bacteria > Thermotogota > Defluviitoga)
Genes are placed on KEGG's reference pathway by orthology. The organism may not use every step.

Reactions
  D-Xylulose <=> D-Xylulose 5-phosphate. ATP + D-Xylulose <=> ADP + D-Xylulose 5-phosphate (R01639, EC 2.7.1.17). Catalysed by xylulokinase: DTL3_1315.
  D-Glucuronate <=> D-Fructuronate (R01482, EC 5.3.1.12). Catalysed by glucuronate isomerase: uxaC (DTL3_0810).
  D-Mannonate <=> 2-Dehydro-3-deoxy-D-gluconate. D-Mannonate <=> 2-Dehydro-3-deoxy-D-gluconate + H2O (R05606, EC 4.2.1.8). Catalysed by mannonate dehydratase: uxuA (DTL3_1329).
  D-Galacturonate <=> D-Tagaturonate (R01983, EC 5.3.1.12). Catalysed by glucuronate isomerase: uxaC.
  L-Xylulose <=> L-Xylulose 1-phosphate. ATP + L-Xylulose <=> ADP + L-Xylulose 1-phosphate (R01902, EC 2.7.1.5). Catalysed by rhamnulokinase: DTL3_1047.
  D-Xylose <=> D-Xylulose (R01432, EC 5.3.1.5). Catalysed by xylose isomerase: xylA1 (DTL3_1317), xylA3 (DTL3_1321).
  D-Tagaturonate <=> D-Fructuronate (R11624, EC 5.1.2.7). Catalysed by tagaturonate epimerase: DTL3_0812.
  D-Ribulose 5-phosphate <=> D-Xylulose 5-phosphate (R01529, EC 5.1.3.1). Catalysed by ribulose-phosphate 3-epimerase: DTL3_1367.
  D-Arabinose <=> D-Ribulose (R01577, EC 5.3.1.3). Catalysed by L-fucose/D-arabinose isomerase: DTL3_1051.
  D-Ribulose <=> D-Ribulose 5-phosphate. ATP + D-Ribulose <=> ADP + D-Ribulose 5-phosphate (R01526, EC 2.7.1.16). Catalysed by ribulokinase: DTL3_0425, DTL3_1049.
  D-Ribulose 1-phosphate <=> Glycerone phosphate + Glycolaldehyde (R12696, EC 4.1.2.17). Catalysed by L-fuculose-phosphate aldolase: DTL3_1048, DTL3_1211.
  L-Arabinose <=> L-Ribulose (R01761, EC 5.3.1.4). Catalysed by L-arabinose isomerase: araA (DTL3_0424).
  L-Ribulose <=> L-Ribulose 5-phosphate. ATP + L-Ribulose <=> ADP + L-Ribulose 5-phosphate (R02439, EC 2.7.1.16). Catalysed by ribulokinase: DTL3_0425, DTL3_1049.
  L-Ribulose 5-phosphate <=> D-Xylulose 5-phosphate (R05850, EC 5.1.3.4). Catalysed by L-ribulose-5-phosphate 4-epimerase: DTL3_0426.

The pathway described above: Pentose and glucuronate interconversions - Defluviitoga tunisiensis
KEGG pathway dtn00040
Class: Metabolism > Carbohydrate metabolism
